FAD biosynthesis in Kocuria subflava

Class: Cofactor biosynthesis. Proteins placed by automatic annotation (unreviewed entries).

Sub-pathway: FAD from FMN
Step 1 of 1: FAD synthase (EC 2.7.7.2); riboflavin kinase (EC 2.7.1.26). Genes: GTW58_07220 (A0A846TSC8)
  FMN + ATP + H(+) = FAD + diphosphate [RHEA:17237]
  riboflavin + ATP = FMN + ADP + H(+) [RHEA:14357]
